Organism: Collinsella stercoris DSM 13279. Proteins placed by automatic annotation (unreviewed entries).

Member: acyl phosphate:glycerol-3-phosphate acyltransferase (EC 2.3.1.275). Genes: plsY (COLSTE_01583, B6GBW8)
  an acyl phosphate + sn-glycerol 3-phosphate = a 1-acyl-sn-glycero-3-phosphate + phosphate [RHEA:34075]
Member: phosphate acyltransferase (EC 2.3.1.274). Genes: plsX (COLSTE_01635, B6GC16)
  a fatty acyl-[ACP] + phosphate = an acyl phosphate + holo-[ACP] [RHEA:42292]
Other members. Genes: pgsA (COLSTE_01548, B6GBT4)

Pathway: phospholipid metabolism (lipid metabolism) in Collinsella stercoris DSM 13279.
